Organism: Mesonia hippocampi. Proteins placed by automatic annotation (unreviewed entries).

Other members. Genes: GGR32_001399 (A0A840ERB6)

Pathway: L-phenylalanine degradation (amino-acid degradation) in Mesonia hippocampi.
